# Fatty acid biosynthesis - Gloeomargarita lithophora
KEGG pathway glt00061
Organism: Gloeomargarita lithophora (Prokaryotes > Bacteria > Cyanobacteriota > Gloeomargarita)
Derived from the reference map by orthology, which does not show that the pathway is active here.
Class: Metabolism > Lipid metabolism

[Fatty acid biosynthesis, elongation (module M00083, complete in this genome)]
1. Acetyl-[acyl-carrier protein] + Malonyl-[acyl-carrier protein] => Acetoacetyl-[acp]. Acetyl-[acyl-carrier protein] + Malonyl-[acyl-carrier protein] <=> Acetoacetyl-[acp] + CO2 + Acyl-carrier protein (R04355, EC 2.3.1.179). Catalysed by 3-oxoacyl-[acyl-carrier-protein] synthase II: fabF-1 (GlitD10_1562), fabF-2 (GlitD10_2989).
2. Acetoacetyl-[acp] <=> (3R)-3-Hydroxybutanoyl-[acyl-carrier protein]. (3R)-3-Hydroxybutanoyl-[acyl-carrier protein] + NADP+ <=> Acetoacetyl-[acp] + NADPH + H+ (R04533, EC 1.1.1.100). Catalysed by 3-oxoacyl-[acyl-carrier protein] reductase: fabG (GlitD10_0175).
3. (3R)-3-Hydroxybutanoyl-[acyl-carrier protein] <=> But-2-enoyl-[acyl-carrier protein]. (3R)-3-Hydroxybutanoyl-[acyl-carrier protein] <=> But-2-enoyl-[acyl-carrier protein] + H2O (R04428, EC 4.2.1.59). Catalysed by 3-hydroxyacyl-[acyl-carrier-protein] dehydratase: fabZ (GlitD10_2730).
4. But-2-enoyl-[acyl-carrier protein] <=> Butyryl-[acp]. Butyryl-[acp] + NAD+ <=> But-2-enoyl-[acyl-carrier protein] + NADH + H+ (R04429, EC 1.3.1.9). Catalysed by enoyl-[acyl-carrier protein] reductase I: fabI (GlitD10_2817). Alternatively: Butyryl-[acp] + NADP+ <=> But-2-enoyl-[acyl-carrier protein] + NADPH + H+ (R04430, EC 1.3.1.10). Catalysed by enoyl-[acyl-carrier protein] reductase I: fabI.
5. Butyryl-[acp] + Malonyl-[acyl-carrier protein] => 3-Oxohexanoyl-[acp]. Butyryl-[acp] + Malonyl-[acyl-carrier protein] <=> 3-Oxohexanoyl-[acp] + CO2 + Acyl-carrier protein (R04952, EC 2.3.1.179). Catalysed by 3-oxoacyl-[acyl-carrier-protein] synthase II: fabF-1, fabF-2.
6. 3-Oxohexanoyl-[acp] <=> (3R)-3-Hydroxyhexanoyl-[acyl-carrier protein]. (3R)-3-Hydroxyhexanoyl-[acyl-carrier protein] + NADP+ <=> 3-Oxohexanoyl-[acp] + NADPH + H+ (R04953, EC 1.1.1.100). Catalysed by 3-oxoacyl-[acyl-carrier protein] reductase: fabG.
7. (3R)-3-Hydroxyhexanoyl-[acyl-carrier protein] <=> trans-Hex-2-enoyl-[acp]. (3R)-3-Hydroxyhexanoyl-[acyl-carrier protein] <=> trans-Hex-2-enoyl-[acp] + H2O (R04954, EC 4.2.1.59). Catalysed by 3-hydroxyacyl-[acyl-carrier-protein] dehydratase: fabZ.
8. trans-Hex-2-enoyl-[acp] <=> Hexanoyl-[acp]. Hexanoyl-[acp] + NAD+ <=> trans-Hex-2-enoyl-[acp] + NADH + H+ (R04955, EC 1.3.1.9). Catalysed by enoyl-[acyl-carrier protein] reductase I: fabI. Alternatively: Hexanoyl-[acp] + NADP+ <=> trans-Hex-2-enoyl-[acp] + NADPH + H+ (R04956, EC 1.3.1.10). Catalysed by enoyl-[acyl-carrier protein] reductase I: fabI.
9. Hexanoyl-[acp] + Malonyl-[acyl-carrier protein] => 3-Oxooctanoyl-[acp]. Hexanoyl-[acp] + Malonyl-[acyl-carrier protein] <=> 3-Oxooctanoyl-[acp] + CO2 + Acyl-carrier protein (R04957, EC 2.3.1.179). Catalysed by 3-oxoacyl-[acyl-carrier-protein] synthase II: fabF-1, fabF-2.
10. 3-Oxooctanoyl-[acp] <=> (3R)-3-Hydroxyoctanoyl-[acyl-carrier protein]. (3R)-3-Hydroxyoctanoyl-[acyl-carrier protein] + NADP+ <=> 3-Oxooctanoyl-[acp] + NADPH + H+ (R04536, EC 1.1.1.100). Catalysed by 3-oxoacyl-[acyl-carrier protein] reductase: fabG.
11. (3R)-3-Hydroxyoctanoyl-[acyl-carrier protein] <=> trans-Oct-2-enoyl-[acp]. (3R)-3-Hydroxyoctanoyl-[acyl-carrier protein] <=> trans-Oct-2-enoyl-[acp] + H2O (R04537, EC 4.2.1.59). Catalysed by 3-hydroxyacyl-[acyl-carrier-protein] dehydratase: fabZ.
12. trans-Oct-2-enoyl-[acp] <=> Octanoyl-[acp]. Octanoyl-[acp] + NAD+ <=> trans-Oct-2-enoyl-[acp] + NADH + H+ (R04958, EC 1.3.1.9). Catalysed by enoyl-[acyl-carrier protein] reductase I: fabI. Alternatively: Octanoyl-[acp] + NADP+ <=> trans-Oct-2-enoyl-[acp] + NADPH + H+ (R04959, EC 1.3.1.10). Catalysed by enoyl-[acyl-carrier protein] reductase I: fabI.
13. Octanoyl-[acp] + Malonyl-[acyl-carrier protein] => 3-Oxodecanoyl-[acp]. Octanoyl-[acp] + Malonyl-[acyl-carrier protein] <=> 3-Oxodecanoyl-[acp] + CO2 + Acyl-carrier protein (R04960, EC 2.3.1.179). Catalysed by 3-oxoacyl-[acyl-carrier-protein] synthase II: fabF-1, fabF-2.
14. 3-Oxodecanoyl-[acp] <=> (3R)-3-Hydroxydecanoyl-[acyl-carrier protein]. (3R)-3-Hydroxydecanoyl-[acyl-carrier protein] + NADP+ <=> 3-Oxodecanoyl-[acp] + NADPH (R04534, EC 1.1.1.100). Catalysed by 3-oxoacyl-[acyl-carrier protein] reductase: fabG.
15. (3R)-3-Hydroxydecanoyl-[acyl-carrier protein] <=> trans-Dec-2-enoyl-[acp]. (3R)-3-Hydroxydecanoyl-[acyl-carrier protein] <=> trans-Dec-2-enoyl-[acp] + H2O (R04535, EC 4.2.1.59). Catalysed by 3-hydroxyacyl-[acyl-carrier-protein] dehydratase: fabZ.
16. trans-Dec-2-enoyl-[acp] <=> Decanoyl-[acp]. Decanoyl-[acp] + NAD+ <=> trans-Dec-2-enoyl-[acp] + NADH + H+ (R04961, EC 1.3.1.9). Catalysed by enoyl-[acyl-carrier protein] reductase I: fabI. Alternatively: Decanoyl-[acp] + NADP+ <=> trans-Dec-2-enoyl-[acp] + NADPH + H+ (R04962, EC 1.3.1.10). Catalysed by enoyl-[acyl-carrier protein] reductase I: fabI.
17. Decanoyl-[acp] + Malonyl-[acyl-carrier protein] => 3-Oxododecanoyl-[acp]. Decanoyl-[acp] + Malonyl-[acyl-carrier protein] <=> 3-Oxododecanoyl-[acp] + CO2 + Acyl-carrier protein (R04963, EC 2.3.1.179). Catalysed by 3-oxoacyl-[acyl-carrier-protein] synthase II: fabF-1, fabF-2.
18. 3-Oxododecanoyl-[acp] <=> (3R)-3-Hydroxydodecanoyl-[acyl-carrier protein]. (3R)-3-Hydroxydodecanoyl-[acyl-carrier protein] + NADP+ <=> 3-Oxododecanoyl-[acp] + NADPH + H+ (R04964, EC 1.1.1.100). Catalysed by 3-oxoacyl-[acyl-carrier protein] reductase: fabG.
19. (3R)-3-Hydroxydodecanoyl-[acyl-carrier protein] <=> trans-Dodec-2-enoyl-[acp]. (3R)-3-Hydroxydodecanoyl-[acyl-carrier protein] <=> trans-Dodec-2-enoyl-[acp] + H2O (R04965, EC 4.2.1.59). Catalysed by 3-hydroxyacyl-[acyl-carrier-protein] dehydratase: fabZ.
20. trans-Dodec-2-enoyl-[acp] <=> Dodecanoyl-[acyl-carrier protein]. Dodecanoyl-[acyl-carrier protein] + NAD+ <=> trans-Dodec-2-enoyl-[acp] + NADH + H+ (R04724, EC 1.3.1.9). Catalysed by enoyl-[acyl-carrier protein] reductase I: fabI. Alternatively: Dodecanoyl-[acyl-carrier protein] + NADP+ <=> trans-Dodec-2-enoyl-[acp] + NADPH + H+ (R04725, EC 1.3.1.10). Catalysed by enoyl-[acyl-carrier protein] reductase I: fabI.
21. Dodecanoyl-[acyl-carrier protein] + Malonyl-[acyl-carrier protein] => 3-Oxotetradecanoyl-[acp]. Dodecanoyl-[acyl-carrier protein] + Malonyl-[acyl-carrier protein] <=> 3-Oxotetradecanoyl-[acp] + CO2 + Acyl-carrier protein (R04726, EC 2.3.1.179). Catalysed by 3-oxoacyl-[acyl-carrier-protein] synthase II: fabF-1, fabF-2.
22. 3-Oxotetradecanoyl-[acp] <=> (3R)-3-Hydroxytetradecanoyl-[acyl-carrier protein]. (3R)-3-Hydroxytetradecanoyl-[acyl-carrier protein] + NADP+ <=> 3-Oxotetradecanoyl-[acp] + NADPH + H+ (R04566, EC 1.1.1.100). Catalysed by 3-oxoacyl-[acyl-carrier protein] reductase: fabG.
23. (3R)-3-Hydroxytetradecanoyl-[acyl-carrier protein] <=> trans-Tetradec-2-enoyl-[acp]. (3R)-3-Hydroxytetradecanoyl-[acyl-carrier protein] <=> trans-Tetradec-2-enoyl-[acp] + H2O (R04568, EC 4.2.1.59). Catalysed by 3-hydroxyacyl-[acyl-carrier-protein] dehydratase: fabZ.
24. trans-Tetradec-2-enoyl-[acp] <=> Tetradecanoyl-[acp]. Tetradecanoyl-[acp] + NAD+ <=> trans-Tetradec-2-enoyl-[acp] + NADH + H+ (R04966, EC 1.3.1.9). Catalysed by enoyl-[acyl-carrier protein] reductase I: fabI. Alternatively: Tetradecanoyl-[acp] + NADP+ <=> trans-Tetradec-2-enoyl-[acp] + NADPH + H+ (R04967, EC 1.3.1.10). Catalysed by enoyl-[acyl-carrier protein] reductase I: fabI.
25. Tetradecanoyl-[acp] + Malonyl-[acyl-carrier protein] => 3-Oxohexadecanoyl-[acp]. Tetradecanoyl-[acp] + Malonyl-[acyl-carrier protein] <=> 3-Oxohexadecanoyl-[acp] + CO2 + Acyl-carrier protein (R04968, EC 2.3.1.179). Catalysed by 3-oxoacyl-[acyl-carrier-protein] synthase II: fabF-1, fabF-2.
26. 3-Oxohexadecanoyl-[acp] <=> (3R)-3-Hydroxypalmitoyl-[acyl-carrier protein]. (3R)-3-Hydroxypalmitoyl-[acyl-carrier protein] + NADP+ <=> 3-Oxohexadecanoyl-[acp] + NADPH + H+ (R04543, EC 1.1.1.100). Catalysed by 3-oxoacyl-[acyl-carrier protein] reductase: fabG.
27. (3R)-3-Hydroxypalmitoyl-[acyl-carrier protein] <=> trans-Hexadec-2-enoyl-[acp]. (3R)-3-Hydroxypalmitoyl-[acyl-carrier protein] <=> trans-Hexadec-2-enoyl-[acp] + H2O (R04544, EC 4.2.1.59). Catalysed by 3-hydroxyacyl-[acyl-carrier-protein] dehydratase: fabZ.
28. trans-Hexadec-2-enoyl-[acp] <=> Hexadecanoyl-[acp]. Hexadecanoyl-[acp] + NAD+ <=> trans-Hexadec-2-enoyl-[acp] + NADH + H+ (R04969, EC 1.3.1.9). Catalysed by enoyl-[acyl-carrier protein] reductase I: fabI. Alternatively: Hexadecanoyl-[acp] + NADP+ <=> trans-Hexadec-2-enoyl-[acp] + NADPH + H+ (R04970, EC 1.3.1.10). Catalysed by enoyl-[acyl-carrier protein] reductase I: fabI.

[Fatty acid biosynthesis, initiation (module M00082, partly present)]
1. Acetyl-CoA <=> Malonyl-CoA. ATP + Acetyl-CoA + HCO3- <=> ADP + Orthophosphate + Malonyl-CoA (R00742, EC 6.4.1.2). Catalysed by acetyl-CoA carboxylase, biotin carboxylase subunit: accC (GlitD10_2727); acetyl-CoA carboxylase carboxyl transferase subunit alpha: accA (GlitD10_1101); acetyl-CoA carboxylase carboxyl transferase subunit beta: accD (GlitD10_2792); acetyl-CoA carboxylase biotin carboxyl carrier protein: bccP (GlitD10_0116).
2. Malonyl-CoA => Malonyl-[acyl-carrier protein]. Malonyl-CoA + Acyl-carrier protein <=> CoA + Malonyl-[acyl-carrier protein] (R01626, EC 2.3.1.39). Catalysed by [acyl-carrier-protein] S-malonyltransferase: fabD (GlitD10_2542).
3. From the substrate of step 1: Acetyl-CoA => Acetyl-[acyl-carrier protein]. Reaction R01624. No gene is listed for this step.
4. Acetyl-[acyl-carrier protein] + Malonyl-[acyl-carrier protein] => Acetoacetyl-[acp]. Reaction R04355 (fabF-1, fabF-2), as in step 1 of module M00083.

[Further reactions]
Hexadecanoic acid => Palmitoyl-CoA. ATP + Hexadecanoic acid + CoA <=> AMP + Palmitoyl-CoA + Diphosphate (R01280, EC 6.2.1.3). Catalysed by long-chain-fatty-acid---CoA ligase: fadD (GlitD10_1726).
Acyl-[acyl-carrier protein] + Malonyl-[acyl-carrier protein] => 3-Oxoacyl-[acyl-carrier protein]. Acyl-[acyl-carrier protein] + Malonyl-[acyl-carrier protein] <=> 3-Oxoacyl-[acyl-carrier protein] + CO2 + Acyl-carrier protein (R02768, EC 2.3.1.179). Catalysed by 3-oxoacyl-[acyl-carrier-protein] synthase II: fabF-1, fabF-2.
3-Oxoacyl-[acyl-carrier protein] <=> (3R)-3-Hydroxyacyl-[acyl-carrier protein]. (3R)-3-Hydroxyacyl-[acyl-carrier protein] + NADP+ <=> 3-Oxoacyl-[acyl-carrier protein] + NADPH + H+ (R02767, EC 1.1.1.100). Catalysed by 3-oxoacyl-[acyl-carrier protein] reductase: fabG.
(3R)-3-Hydroxyacyl-[acyl-carrier protein] <=> trans-2,3-Dehydroacyl-[acyl-carrier protein]. (3R)-3-Hydroxyacyl-[acyl-carrier protein] <=> trans-2,3-Dehydroacyl-[acyl-carrier protein] + H2O (R10208, EC 4.2.1.59). Catalysed by 3-hydroxyacyl-[acyl-carrier-protein] dehydratase: fabZ.
trans-2,3-Dehydroacyl-[acyl-carrier protein] <=> Acyl-[acyl-carrier protein]. Acyl-[acyl-carrier protein] + NAD+ <=> trans-2,3-Dehydroacyl-[acyl-carrier protein] + NADH + H+ (R01403, EC 1.3.1.9). Catalysed by enoyl-[acyl-carrier protein] reductase I: fabI.
trans-2,3-Dehydroacyl-[acyl-carrier protein] <=> Acyl-[acyl-carrier protein]. Acyl-[acyl-carrier protein] + NADP+ <=> trans-2,3-Dehydroacyl-[acyl-carrier protein] + NADPH + H+ (R01404, EC 1.3.1.10). Catalysed by enoyl-[acyl-carrier protein] reductase I: fabI.
Hexadecanoyl-[acp] + Malonyl-[acyl-carrier protein] => 3-Oxostearoyl-[acp]. Hexadecanoyl-[acp] + Malonyl-[acyl-carrier protein] <=> 3-Oxostearoyl-[acp] + Acyl-carrier protein + CO2 (R07762, EC 2.3.1.179). Catalysed by 3-oxoacyl-[acyl-carrier-protein] synthase II: fabF-1, fabF-2.
3-Oxostearoyl-[acp] <=> (3R)-3-Hydroxyoctadecanoyl-[acyl-carrier protein]. 3-Oxostearoyl-[acp] + NADPH + H+ <=> (3R)-3-Hydroxyoctadecanoyl-[acyl-carrier protein] + NADP+ (R07763, EC 1.1.1.100). Catalysed by 3-oxoacyl-[acyl-carrier protein] reductase: fabG.
(3R)-3-Hydroxyoctadecanoyl-[acyl-carrier protein] <=> (2E)-Octadecenoyl-[acp]. (3R)-3-Hydroxyoctadecanoyl-[acyl-carrier protein] <=> (2E)-Octadecenoyl-[acp] + H2O (R07764, EC 2.3.1.-, 4.2.1.-). Catalysed by 3-hydroxyacyl-[acyl-carrier-protein] dehydratase: fabZ.
(2E)-Octadecenoyl-[acp] <=> Octadecanoyl-[acyl-carrier protein]. (2E)-Octadecenoyl-[acp] + NADH + H+ <=> Octadecanoyl-[acyl-carrier protein] + NAD+ (R07765, EC 1.3.1.9). Catalysed by enoyl-[acyl-carrier protein] reductase I: fabI.
Long-chain fatty acid => Long-chain acyl-CoA. ATP + Long-chain fatty acid + CoA <=> AMP + Diphosphate + Long-chain acyl-CoA (R00390, EC 6.2.1.3). Catalysed by long-chain-fatty-acid---CoA ligase: fadD.

[Other genes on the map]
GlitD10_1561: acyl carrier protein [K02078]

[Modules complete in this genome]
beta-Oxidation, acyl-CoA synthesis (M00086)
Fatty acid biosynthesis, elongation (M00083)
